Carbohydrate-active enzymes of one genome, by CAZy family (locus or protein name [GenBank protein]).
Glycoside Hydrolases (GH) in 17 proteins; GlycosylTransferases (GT) in 25 proteins; Carbohydrate Esterases (CE) in 4 proteins; Carbohydrate-Binding Modules (CBM) in 15 proteins

GH1 (1): ACN6MU_10450 [XQA36137.1]
GH3 (1): ACN6MU_17425 (NagZ) [XQA37385.1]
GH13 (5): ACN6MU_14540 [XQA36878.1]; ACN6MU_01695 [XQA38006.1]; ACN6MU_05700 [XQA39503.1]; ACN6MU_14570 [XQA36884.1]; ACN6MU_05705 [XQA38759.1]
GH15 (1): ACN6MU_03470 [XQA38341.1]
GH16 (1): ACN6MU_03455 [XQA38338.1]
GH23 (1): ACN6MU_01850 [XQA38034.1]
GH43+CBM91 (1): ACN6MU_14090 [XQA36794.1]
GH73 (1): ACN6MU_01280 [XQA37927.1]
GH126 (1): ACN6MU_00425 [XQA37766.1]
GHnc (1): ACN6MU_05900 [XQA38796.1]
GT2 (6): ACN6MU_00420 [XQA37765.1]; ACN6MU_00750 [XQA37828.1]; ACN6MU_03450 (fragment) [XQA38337.1]; ACN6MU_00625 [XQA37804.1]; ACN6MU_00495 [XQA37780.1]; ACN6MU_10395 (fragment) [XQA36127.1]
GT2+GT2 (1): ACN6MU_16155 [XQA37157.1]
GT4 (6): ACN6MU_10365 [XQA36123.1]; ACN6MU_04630 (BshA) [XQA38554.1]; ACN6MU_17105 [XQA37323.1]; ACN6MU_00610 [XQA37801.1]; ACN6MU_00615 [XQA37802.1]; ACN6MU_01295 [XQA37930.1]
GT5 (1): ACN6MU_03490 (GlgA) [XQA38345.1]
GT26 (1): ACN6MU_12365 [XQA36472.1]
GT28 (1): ACN6MU_05345 [XQA38691.1]
GT51 (4): ACN6MU_12860 [XQA36566.1]; ACN6MU_09080 [XQA39396.1]; ACN6MU_09695 [XQA35992.1]; ACN6MU_04745 [XQA38577.1]
GT119 (3): ACN6MU_02550 (fragment) [XQA38170.1]; ACN6MU_02335 [XQA38129.1]; ACN6MU_18025 [XQA37499.1]
GT122 (1): ACN6MU_10400 [XQA36128.1]
GTnc (1): ACN6MU_13045 [XQA36601.1]
CE4 (3): ACN6MU_05260 [XQA38674.1]; ACN6MU_11605 [XQA36332.1]; ACN6MU_09750 [XQA36003.1]
CE9 (1): ACN6MU_18940 (NagA) [XQA37656.1]
CBM34+GH13 (1): ACN6MU_05680 [XQA38755.1]
CBM50 (9): ACN6MU_18660 [XQA37604.1]; ACN6MU_12075 [XQA39560.1]; ACN6MU_08160 (SafA) [XQA39223.1]; ACN6MU_04280 [XQA38488.1]; ACN6MU_11875 [XQA36382.1]; ACN6MU_15915 [XQA37110.1]; ACN6MU_18655 [XQA37603.1]; ACN6MU_01495 [XQA37968.1]; ACN6MU_04090 [XQA38452.1]
CBM50+CBM50 (2): ACN6MU_13955 [XQA36776.1]; ACN6MU_16020 [XQA37130.1]
CBM50+GH18 (1): ACN6MU_15715 [XQA37076.1]
CBMnc+GH13 (1): ACN6MU_03475 (GlgB) [XQA38342.1]

Name of this entry: Psychrobacillus psychrotolerans BC2.